Organism: Utricularia gibba
Source: MapMan bin assignment (PLAZA 5.0)

Genes assigned to this bin (1):
- unitig_749.g14303

MapMan bin: Protein biosynthesis > ribosome biogenesis > large ribosomal subunit (LSU) > LSU processome > pre-60S ribosomal subunit nuclear export > export factor (NMD3)
Identifier: 17.1.2.2.2.5
Parent bin: Protein biosynthesis > ribosome biogenesis > large ribosomal subunit (LSU) > LSU processome > pre-60S ribosomal subunit nuclear export
